Galactose metabolism in Onychostoma macrolepis

Class: Carbohydrate metabolism. Proteins placed by automatic annotation (unreviewed entries).

Member: aldose 1-epimerase (EC 5.1.3.3). Genes: G5714_013187 (A0A7J6CG01)
  alpha-D-glucose = beta-D-glucose [RHEA:10264]
  alpha-D-galactose = beta-D-galactose [RHEA:28675]
Member: UDP-glucose--hexose-1-phosphate uridylyltransferase (EC 2.7.7.12). Genes: G5714_010685 (A0A7J6CL73)
  alpha-D-galactose 1-phosphate + UDP-alpha-D-glucose = alpha-D-glucose 1-phosphate + UDP-alpha-D-galactose [RHEA:13989]
Member: UDP-glucose 4-epimerase (EC 5.1.3.2); UDP-N-acetylglucosamine 4-epimerase (EC 5.1.3.7). Genes: G5714_017021 (A0A7J6C5B8)
  UDP-alpha-D-glucose = UDP-alpha-D-galactose [RHEA:22168]
  UDP-N-acetyl-alpha-D-glucosamine = UDP-N-acetyl-alpha-D-galactosamine [RHEA:20517]
